NADH dehydrogenase in Listeria monocytogenes EGD-e

Genome GCF_000196035.1 (Bacilli); 1 of 15 orthologous groups present.

- NuoL, Membrane H+-translocase/NADH:ubiquinone oxidoreductase subunit 5 (chain L)/Multisubunit Na+/H+ antiporter, MnhA subunit (COG1009; EC 7.1.1.2): lmo2378 (NP_465901.1, 802 aa)
Not found in this genome: NuoB (COG0377), NuoD (COG0649), NuoK (COG0713), NuoA (COG0838), NuoJ (COG0839), NuoC (COG0852), NuoH (COG1005), NuoN (COG1007), NuoM (COG1008), NuoG (COG1034), NuoI (COG1143), NuoF (COG1894), NuoE (COG1905), NDUFA12 (COG3761)
